Protein homeostasis > ubiquitin-proteasome system > ubiquitin-fold protein conjugation > ubiquitin conjugation (ubiquitylation) > ubiquitin-ligase E3 activities > RBR-type E3 ligase activities > plant-specific E3 ubiquitin ligase (RSL/RFA)
Coffea canephora, MapMan bin assignment (PLAZA 5.0)

Identifier: 19.2.2.1.4.4.4
Parent bin: Protein homeostasis > ubiquitin-proteasome system > ubiquitin-fold protein conjugation > ubiquitin conjugation (ubiquitylation) > ubiquitin-ligase E3 activities > RBR-type E3 ligase activities

Genes assigned to this bin (9):
Cc00_g20300, Cc00_g29440, Cc00_g30460, Cc01_g11580, Cc01_g11590, Cc04_g05500, Cc06_g12760, Cc09_g06790, Cc10_g08060
